16S rRNA modification in Candidatus Saccharibacteria bacterium oral taxon 488 AC001

Genome GCA_005697215.1 (Other_Bacteria); 3 of 16 orthologous groups present.

- RsmA, 16S rRNA A1518 and A1519 N6-dimethyltransferase RsmA/KsgA/DIM1 (COG0030; EC 2.1.1.182): FBF24_02990 (QCT40841.1, 263 aa)
- RsmD, 16S rRNA G966 N2-methylase RsmD (COG0742; EC 2.1.1.171): FBF24_02740 (QCT40793.1, 192 aa)
- RsuA, 16S rRNA U516 or 23S rRNA U2605 pseudouridylate synthase RsuA (COG1187; EC 5.4.99.19): FBF24_01640 (QCT40593.1, 239 aa)
Not found in this genome: RsmB (COG0144), RsmC (COG2813), RsmE (COG1385), RsmG (COG0357), RmsH (COG0275), RsmI (COG0313), RimM (COG0806), IMP4 (COG2136), Nop10 (COG2260), YbeY (COG0319), Tsr3 (COG2042), GAR1 (COG3277), RlmE (COG0293)
